A KEGG organism pathway
Organism: Planctopirus limnophila (Prokaryotes > Bacteria > Planctomycetota > Planctopirus)
Genes are placed on KEGG's reference pathway by orthology. The organism may not use every step.

Reactions
- L-Leucine <=> 4-Methyl-2-oxopentanoate. L-Leucine + 2-Oxoglutarate <=> 4-Methyl-2-oxopentanoate + L-Glutamate (R01090, EC 2.6.1.42). Catalysed by branched-chain amino acid aminotransferase: Plim_1939, Plim_3544.
- Enzyme N6-(dihydrolipoyl)lysine => Enzyme N6-(lipoyl)lysine. Enzyme N6-(dihydrolipoyl)lysine + NAD+ <=> Enzyme N6-(lipoyl)lysine + NADH + H+ (R07618, EC 1.8.1.4). Catalysed by dihydrolipoyl dehydrogenase: Plim_3309.
- (S)-Methylmalonate semialdehyde => Methylmalonate. (S)-Methylmalonate semialdehyde + NAD+ + H2O <=> Methylmalonate + NADH + H+ (R03869, EC 1.2.1.3). Catalysed by aldehyde dehydrogenase (NAD+): Plim_1868.
- L-Valine <=> 3-Methyl-2-oxobutanoic acid. L-Valine + 2-Oxoglutarate <=> 3-Methyl-2-oxobutanoic acid + L-Glutamate (R01214, EC 2.6.1.42). Catalysed by branched-chain amino acid aminotransferase: Plim_1939, Plim_3544.
- L-Isoleucine <=> (S)-3-Methyl-2-oxopentanoic acid. L-Isoleucine + 2-Oxoglutarate <=> (S)-3-Methyl-2-oxopentanoic acid + L-Glutamate (R02199, EC 2.6.1.42). Catalysed by branched-chain amino acid aminotransferase: Plim_1939, Plim_3544.
- L-3-Aminoisobutanoate <=> (S)-Methylmalonate semialdehyde. L-3-Aminoisobutanoate + 2-Oxoglutarate <=> (S)-Methylmalonate semialdehyde + L-Glutamate (R04188, EC 2.6.1.22). Catalysed by 4-aminobutyrate aminotransferase / (S)-3-amino-2-methylpropionate transaminase / 5-aminovalerate transaminase: Plim_2637.

This pathway is Valine, leucine and isoleucine degradation - Planctopirus limnophila.
KEGG pathway plm00280
Class: Metabolism > Amino acid metabolism
